L-arginine degradation VI (arginase 2 pathway)

Organism: Zea mays CML322
Source: MaizeGDB_E2P2_CML322 E2P2 pathway table (computationally predicted pathway/genome database)

Steps:
1. H2O + L-arginine => urea + L-ornithine (EC 3.5.3.1; ARGINASE-RXN)
   enzyme: arginase, encoded by Zm00025ab435590
2. L-ornithine + 2-oxoglutarate => L-glutamate + L-glutamate 5-semialdehyde (EC 2.6.1.13; ORNITHINE-GLU-AMINOTRANSFERASE-RXN)
   enzyme: ornithine aminotransferase, encoded by Zm00025ab052420
3. L-glutamate 5-semialdehyde <=> H+ + H2O + (S)-1-pyrroline-5-carboxylate (SPONTPRO-RXN; spontaneous)
4. (S)-1-pyrroline-5-carboxylate + NAD(P)H + 2 H+ => L-proline + NAD(P)+ (EC 1.5.1.2; PYRROLINECARBREDUCT-RXN)
   enzyme: pyrroline-5-carboxylate reductase, encoded by Zm00025ab146430

Genes (3): Zm00025ab435590, Zm00025ab052420, Zm00025ab146430

Identifier: ARG-PRO-PWY
Pathway class: L-arginine Degradation
Linked pathways: L-proline -> L-proline degradation
Evidence in the reference record: computational

Summary (from the reference record of this pathway):
In AraCyc: The existence of this pathway in Arabidopsis is supported by literature evidence. Arabidopsis enzymes were found for each step of this pathway, suggesting its existence in this organism. However the pathway as it is presented remains to be confirmed. The computational assignment of enzymes and genes to the pathway remains to be validated. In the meantime, more information on curated enzymes from other species can be obtained by clicking on the pathway unification link to MetaCyc (see below).
